Organism: Carex littledalei. Proteins placed by automatic annotation (unreviewed entries).

Sub-pathway: 2-amino-4-hydroxy-6-hydroxymethyl-7,8-dihydropteridine diphosphate from 7,8-dihydroneopterin triphosphate
Step 3 of 4: dihydroneopterin aldolase (EC 4.1.2.25). Genes: FCM35_KLT09215 (A0A833QIP2), FCM35_KLT08198 (A0A833QPB2)
  7,8-dihydroneopterin = 6-hydroxymethyl-7,8-dihydropterin + glycolaldehyde [RHEA:10540]

Sub-pathway: 4-aminobenzoate from chorismate
Step 1 of 2: aminodeoxychorismate synthase (EC 2.6.1.85). Genes: FCM35_KLT08658 (A0A833QM38)
  chorismate + L-glutamine = 4-amino-4-deoxychorismate + L-glutamate [RHEA:11672]

Sub-pathway: 5,6,7,8-tetrahydrofolate from 7,8-dihydrofolate
Step 1 of 1: dihydrofolate reductase (EC 1.5.1.3); thymidylate synthase (EC 2.1.1.45). Genes: FCM35_KLT06108 (A0A833QLN8)
  (6S)-5,6,7,8-tetrahydrofolate + NADP(+) = 7,8-dihydrofolate + NADPH + H(+) [RHEA:15009]
  dUMP + (6R)-5,10-methylene-5,6,7,8-tetrahydrofolate = 7,8-dihydrofolate + dTMP [RHEA:12104]

Not placed at a step:
Other members. Genes: FCM35_KLT05790 (A0A833QYG3)

Pathway: tetrahydrofolate biosynthesis (cofactor biosynthesis) in Carex littledalei.
